One subsystem of EMBL GEMs Psychroserpens burtonensis DSM 12212, a genome-scale metabolic model of Psychroserpens burtonensis DSM 12212: 3 reactions and 5 genes.
The model file names no subsystems; reactions are grouped by the subsystem or pathway that their identifiers have in BiGG, VMH, KEGG or MetaCyc, so a group may be only a fragment of its pathway.

reaction | equation | compartment | EC | gene rule | PMID
Pyruvate carboxylase | ATP + Bicarbonate + Pyruvate → ADP + H+ + Oxaloacetate + Phosphate | cytosol | 6.4.1.1 | WP_028872767.1 or WP_028873518.1 | -
Pyruvate dehydrogenase (dihydrolipoamide dehydrogenase) reversible | NAD+ + Dihydrolipoamide → H+ + NADH + Lipoamide | cytosol | 1.8.1.4 | WP_028871775.1 or WP_028873476.1 | -
Oxoglutarate dehydrogenase (lipoamide) | 2-Oxoglutarate + H+ + Lipoamide ⇌ CO2 + S Succinyldihydrolipoamide | cytosol | 1.2.4.2 | WP_028871641.1 | -

Subsystem: TCA cycle